Pathway: Lipopolysaccharide biosynthesis - Zophobihabitans entericus
KEGG pathway orb00540
Organism: Zophobihabitans entericus (Prokaryotes > Bacteria > other Gammaproteobacteria > Zophobihabitans)
Genes are placed on KEGG's reference pathway by orthology. The organism may not use every step.
Class: Metabolism > Glycan biosynthesis and metabolism

[KDO2-lipid A biosynthesis, Raetz pathway, LpxL-LpxM type (module M00060, complete in this genome)]
1) UDP-N-acetyl-alpha-D-glucosamine => UDP-3-O-(3-hydroxytetradecanoyl)-N-acetylglucosamine. (3R)-3-Hydroxytetradecanoyl-[acyl-carrier protein] + UDP-N-acetyl-alpha-D-glucosamine <=> Acyl-carrier protein + UDP-3-O-(3-hydroxytetradecanoyl)-N-acetylglucosamine (R04567, EC 2.3.1.129). Catalysed by UDP-N-acetylglucosamine acyltransferase: lpxA (IPMB12_01475).
2) UDP-3-O-(3-hydroxytetradecanoyl)-N-acetylglucosamine => UDP-3-O-(3-hydroxytetradecanoyl)-D-glucosamine. UDP-3-O-(3-hydroxytetradecanoyl)-N-acetylglucosamine + H2O <=> UDP-3-O-(3-hydroxytetradecanoyl)-D-glucosamine + Acetate (R04587, EC 3.5.1.108). Catalysed by UDP-3-O-[3-hydroxymyristoyl] N-acetylglucosamine deacetylase: lpxC (IPMB12_04355).
3) UDP-3-O-(3-hydroxytetradecanoyl)-D-glucosamine => UDP-2,3-bis(3-hydroxytetradecanoyl)glucosamine. UDP-3-O-(3-hydroxytetradecanoyl)-D-glucosamine + (3R)-3-Hydroxytetradecanoyl-[acyl-carrier protein] <=> UDP-2,3-bis(3-hydroxytetradecanoyl)glucosamine + Acyl-carrier protein (R04550, EC 2.3.1.191). Catalysed by UDP-3-O-[3-hydroxymyristoyl] glucosamine N-acyltransferase: lpxD (IPMB12_02360).
4) UDP-2,3-bis(3-hydroxytetradecanoyl)glucosamine => Lipid X. UDP-2,3-bis(3-hydroxytetradecanoyl)glucosamine + H2O <=> UMP + Lipid X (R04549, EC 3.6.1.54). Catalysed by UDP-2,3-diacylglucosamine hydrolase: IPMB12_08650.
5) UDP-2,3-bis(3-hydroxytetradecanoyl)glucosamine + Lipid X => Lipid A disaccharide. UDP-2,3-bis(3-hydroxytetradecanoyl)glucosamine + Lipid X <=> UDP + Lipid A disaccharide (R04606, EC 2.4.1.182). Catalysed by lipid-A-disaccharide synthase: lpxB (IPMB12_01470).
6) Lipid A disaccharide => 2,3,2'3'-Tetrakis(3-hydroxytetradecanoyl)-D-glucosaminyl-1,6-beta-D-glucosamine 1,4'-bisphosphate. ATP + Lipid A disaccharide <=> ADP + 2,3,2'3'-Tetrakis(3-hydroxytetradecanoyl)-D-glucosaminyl-1,6-beta-D-glucosamine 1,4'-bisphosphate (R04657, EC 2.7.1.130). Catalysed by tetraacyldisaccharide 4'-kinase: lpxK (IPMB12_09105).
7) 2,3,2'3'-Tetrakis(3-hydroxytetradecanoyl)-D-glucosaminyl-1,6-beta-D-glucosamine 1,4'-bisphosphate => 3-Deoxy-D-manno-octulosonyl-lipid IV(A). 2,3,2'3'-Tetrakis(3-hydroxytetradecanoyl)-D-glucosaminyl-1,6-beta-D-glucosamine 1,4'-bisphosphate + CMP-3-deoxy-D-manno-octulosonate <=> 3-Deoxy-D-manno-octulosonyl-lipid IV(A) + CMP (R04658, EC 2.4.99.12). Catalysed by 3-deoxy-D-manno-octulosonic-acid transferase: waaA (IPMB12_11600).
8) 3-Deoxy-D-manno-octulosonyl-lipid IV(A) => KDO2-lipid IVA. 3-Deoxy-D-manno-octulosonyl-lipid IV(A) + CMP-3-deoxy-D-manno-octulosonate <=> KDO2-lipid IVA + CMP (R05074, EC 2.4.99.13). Catalysed by 3-deoxy-D-manno-octulosonic-acid transferase: waaA.
9) KDO2-lipid IVA => Lauroyl-KDO2-lipid IV(A). Dodecanoyl-[acyl-carrier protein] + KDO2-lipid IVA <=> Lauroyl-KDO2-lipid IV(A) + Acyl-carrier protein (R05146, EC 2.3.1.241). Catalysed by Kdo2-lipid IVA lauroyltransferase/acyltransferase: lpxL (IPMB12_08245), IPMB12_11710.
10) Lauroyl-KDO2-lipid IV(A) => KDO2-lipid A. Tetradecanoyl-[acp] + Lauroyl-KDO2-lipid IV(A) <=> KDO2-lipid A + Acyl-carrier protein (R05075, EC 2.3.1.243). Catalysed by lauroyl-Kdo2-lipid IVA myristoyltransferase: lpxM (IPMB12_04995).

[Further reactions]
1-Dephospho-KDO2-lipid A => 1-PEtN-KDO2-lipid A. Phosphatidylethanolamine + 1-Dephospho-KDO2-lipid A <=> Diacylglycerol + 1-PEtN-KDO2-lipid A (R12202, EC 2.7.8.43). Catalysed by lipid A ethanolaminephosphotransferase: eptA (IPMB12_09720).
(9Z)-Hexadec-9-enoyl-KDO2-lipid IV(A) => Palmitoleoyl-myristoyl-KDO2-lipid A. Tetradecanoyl-[acp] + (9Z)-Hexadec-9-enoyl-KDO2-lipid IV(A) <=> Palmitoleoyl-myristoyl-KDO2-lipid A + Acyl-carrier protein (R12197, EC 2.3.1.243). Catalysed by lauroyl-Kdo2-lipid IVA myristoyltransferase: lpxM.
KDO2-lipid A => KDO2-lipid A 1-diphosphate. di-trans,poly-cis-Undecaprenyl diphosphate + KDO2-lipid A <=> di-trans,poly-cis-Undecaprenyl phosphate + KDO2-lipid A 1-diphosphate (R11186, EC 2.7.4.29). Catalysed by Kdo2-lipid A phosphotransferase: IPMB12_07765.
KDO2-lipid A => KDO2-lipid A 1-(2-aminoethyl diphosphate). Phosphatidylethanolamine + KDO2-lipid A <=> Diacylglycerol + KDO2-lipid A 1-(2-aminoethyl diphosphate) (R11555, EC 2.7.8.43). Catalysed by lipid A ethanolaminephosphotransferase: eptA.
KDO2-lipid A 1-(2-aminoethyl diphosphate) => KDO2-lipid A 1,4'-bis(2-aminoethyl diphosphate). Phosphatidylethanolamine + KDO2-lipid A 1-(2-aminoethyl diphosphate) <=> Diacylglycerol + KDO2-lipid A 1,4'-bis(2-aminoethyl diphosphate) (R11557, EC 2.7.8.43). Catalysed by lipid A ethanolaminephosphotransferase: eptA.
Octadecanoyl-[acyl-carrier protein] + H. pylori KDO2-lipid IVA <=> Stearoyl-KDO2-lipid IVA + Acyl-carrier protein (R12193, EC 2.3.1.-). Catalysed by Kdo2-lipid IVA lauroyltransferase/acyltransferase: lpxL, IPMB12_11710.
3-Deoxy-D-manno-octulosonyl-lipid IV(A) + CMP-3-deoxy-D-manno-octulosonate <=> Di[3-deoxy-D-manno-octulosonyl]-lipid IV(A) + CMP (R06285, EC 2.4.99.13). Catalysed by 3-deoxy-D-manno-octulosonic-acid transferase: waaA.

[Other genes on the map]
rfaC (IPMB12_05170): lipopolysaccharide heptosyltransferase RfaC [K02841; EC 2.4.99.23]
rfaF (IPMB12_05165): ADP-heptose--LPS heptosyltransferase RfaF [K02843; EC 2.4.99.24]

[Modules complete in this genome]
KDO2-lipid A biosynthesis, Raetz pathway, LpxL-LpxM type (M00060)
